Organism: Arachidicoccus ginsenosidivorans. Proteins placed by automatic annotation (unreviewed entries).

Member: GTP 3',8-cyclase (EC 4.1.99.22). Genes: moaA (FSB73_06260, A0A5B8VK44)
  GTP + AH2 + S-adenosyl-L-methionine = (8S)-3',8-cyclo-7,8-dihydroguanosine 5'-triphosphate + 5'-deoxyadenosine + L-methionine + A + H(+) [RHEA:49576]
Member: cyclic pyranopterin monophosphate synthase (EC 4.6.1.17). Genes: moaC (FSB73_06250, A0A5B8VIG0)
  (8S)-3',8-cyclo-7,8-dihydroguanosine 5'-triphosphate = cyclic pyranopterin phosphate + diphosphate [RHEA:49580]
Other members. Genes: FSB73_06195 (A0A5B8VK30)

Pathway: molybdopterin biosynthesis (cofactor biosynthesis) in Arachidicoccus ginsenosidivorans.
